Pathway: RNA polymerase - Borreliella mayonii
KEGG pathway bmay03020
Organism: Borreliella mayonii (Prokaryotes > Bacteria > Spirochaetota > Borreliella)
Derived from the reference map by orthology, which does not show that the pathway is active here.
Class: Genetic Information Processing > Transcription

[Genes]
* A7X70_01910: DNA-directed RNA polymerase subunit beta [K03043; EC 2.7.7.6]
* A7X70_01905: DNA-directed RNA polymerase subunit beta' [K03046; EC 2.7.7.6]
* A7X70_02515: DNA-directed RNA polymerase subunit alpha [K03040; EC 2.7.7.6]
